L-proline biosynthesis in Halomicrobium mukohataei DSM 12286

Class: Amino-acid biosynthesis. Proteins placed by automatic annotation (unreviewed entries).

Sub-pathway: L-glutamate 5-semialdehyde from L-glutamate
Step 1 of 2: glutamate 5-kinase (EC 2.7.2.11). Genes: proB (Hmuk_3393, C7P583)
  L-glutamate + ATP = L-glutamyl 5-phosphate + ADP [RHEA:14877]
Step 2 of 2: glutamate-5-semialdehyde dehydrogenase (EC 1.2.1.41). Genes: proA (Hmuk_3394, C7P584)
  L-glutamate 5-semialdehyde + phosphate + NADP(+) = L-glutamyl 5-phosphate + NADPH + H(+) [RHEA:19541]

Sub-pathway: L-proline from L-glutamate 5-semialdehyde
Step 1 of 1: pyrroline-5-carboxylate reductase (EC 1.5.1.2). Genes: proC (Hmuk_3392, C7P582)
  L-proline + NAD(+) = (S)-1-pyrroline-5-carboxylate + NADH + 2 H(+) [RHEA:14105]
  L-proline + NADP(+) = (S)-1-pyrroline-5-carboxylate + NADPH + 2 H(+) [RHEA:14109]
